Riboflavin/FAD biosynthesis in Spongiibacter IMCC21906

Genome GCF_001010805.1 (Gammaproteobacteria); 7 of 12 orthologous groups present.

- ribA, GTP cyclohydrolase II (COG0807; EC 3.5.4.25): IMCC21906_RS03460 (WP_047011006.1, 378 aa), IMCC21906_RS03595 (WP_047013108.1, 194 aa)
- RibD1, Diaminohydroxyphosphoribosylaminopyrimidine deaminase (COG0117; EC 3.5.4.26): IMCC21906_RS03450 (WP_047011004.1, 374 aa)
- RibD2, 5-amino-6-(5-phosphoribosylamino)uracil reductase (COG1985; EC 1.1.1.193): IMCC21906_RS03450 (WP_047011004.1, 374 aa)
- RibB, 3,4-dihydroxy-2-butanone 4-phosphate synthase (COG0108; EC 4.1.99.12): IMCC21906_RS03460 (WP_047011006.1, 378 aa)
- RibE, 6,7-dimethyl-8-ribityllumazine synthase (COG0054; EC 2.5.1.78): IMCC21906_RS03465 (WP_047011007.1, 153 aa), IMCC21906_RS12495 (WP_047012447.1, 155 aa)
- RibC, Riboflavin synthase (COG0307; EC 2.5.1.9): IMCC21906_RS03135 (WP_047010951.1, 207 aa), IMCC21906_RS03455 (WP_047011005.1, 217 aa)
- RibF1, FAD synthase (COG0196; EC 2.7.7.2): IMCC21906_RS06315 (WP_047011459.1, 309 aa)
Not found in this genome: gch3 (COG2429), ArfB (COG1402), RibCA (COG1731), RifK (COG1339), RibL (COG0615)
